2-dehydro-3-deoxy-D-gluconate degradation in Dickeya fangzhongdai

Class: Carbohydrate acid metabolism. Proteins placed by automatic annotation (unreviewed entries).

Sub-pathway: D-glyceraldehyde 3-phosphate and pyruvate from 2-dehydro-3-deoxy-D-gluconate
Step 2 of 2: 2-dehydro-3-deoxy-phosphogluconate aldolase (EC 4.1.2.14); 2-dehydro-3-deoxy-phosphogluconate/2-dehydro-3-deoxy-6-phosphogalactonate aldolase (EC 4.1.2.55). Genes: CVE23_10675 (A0A2K8QLM2)
  2-dehydro-3-deoxy-6-phospho-D-gluconate = D-glyceraldehyde 3-phosphate + pyruvate [RHEA:17089]
